L-lysine biosynthesis via AAA pathway in Fomitopsis schrenkii

Class: Amino-acid biosynthesis. Proteins placed by automatic annotation (unreviewed entries).

Sub-pathway: L-alpha-aminoadipate from 2-oxoglutarate
Step 1 of 5: homocitrate synthase (EC 2.3.3.14). Genes: FOMPIDRAFT_1120533 (S8E9N9)
  acetyl-CoA + 2-oxoglutarate + H2O = (2R)-homocitrate + CoA + H(+) [RHEA:12929]
Step 3 of 5: homoaconitate hydratase (EC 4.2.1.36). Genes: FOMPIDRAFT_1024945 (S8FGY8)
  (2R,3S)-homoisocitrate = cis-homoaconitate + H2O [RHEA:15485]

Sub-pathway: L-lysine from L-alpha-aminoadipate (fungal route)
Step 1 of 3: L-aminoadipate-semialdehyde dehydrogenase (EC 1.2.1.31); L-2-aminoadipate reductase (EC 1.2.1.95). Genes: FOMPIDRAFT_1038849 (S8F684)
  (S)-2-amino-6-oxohexanoate + NADP(+) + H2O = L-2-aminoadipate + NADPH + 2 H(+) [RHEA:12304]
  (S)-2-amino-6-oxohexanoate + NAD(+) + H2O = L-2-aminoadipate + NADH + 2 H(+) [RHEA:12308]
  (S)-2-amino-6-oxohexanoate + AMP + diphosphate + NADP(+) = L-2-aminoadipate + NADPH + ATP + H(+) [RHEA:46936]
Step 3 of 3: saccharopine dehydrogenase (NAD(+), L-lysine-forming) (EC 1.5.1.7). Genes: FOMPIDRAFT_1021910 (S8G1M1)
  L-saccharopine + NAD(+) + H2O = L-lysine + 2-oxoglutarate + NADH + H(+) [RHEA:12440]
